Urea degradation in Aspergillus bertholletiae

Class: Nitrogen metabolism. Proteins placed by automatic annotation (unreviewed entries).

Sub-pathway: CO(2) and NH(3) from urea (urease route)
Step 1 of 1: urease (EC 3.5.1.5). Genes: BDV26DRAFT_260109 (A0A5N7BBL3)
  urea + 2 H2O + H(+) = hydrogencarbonate + 2 NH4(+) [RHEA:20557]
